RNA processing > RNA modification > tRNA maturation > tRNA uridylation
Lotus japonicus, MapMan bin assignment (MapMan store resource 543)

Identifier: 16.2.4.9
Parent bin: RNA processing > RNA modification > tRNA maturation
Child terms with annotated genes: RNA processing > RNA modification > tRNA maturation > tRNA uridylation > tRNA dihydrouridine synthase (5); RNA processing > RNA modification > tRNA maturation > tRNA uridylation > tRNA amino-3-propylcarboxyuridine synthase (DTWD2) (1)

RNA processing > RNA modification > tRNA maturation > tRNA uridylation > tRNA dihydrouridine synthase (5):
- lotjagi1g1v0562300
- lotjagi3g1v0121800
- lotjagi3g1v0179300
- lotjagi3g1v0550700
- lotjagi4g1v0101600

RNA processing > RNA modification > tRNA maturation > tRNA uridylation > tRNA amino-3-propylcarboxyuridine synthase (DTWD2) (1):
lotjagi1g1v0672700
